Organism: Aquimarina AD10, genome GCF_003443715.1 (Bacteroidota); 11 of 18 orthologous groups of one pathway present.

- Pgi, Glucose-6-phosphate isomerase (COG0166; EC 5.3.1.9): D1816_RS17480 (WP_118504512.1, 545 aa)
  alpha-D-glucose 6-phosphate = beta-D-fructose 6-phosphate
- OxdD, Oxalate decarboxylase/archaeal phosphoglucose isomerase (COG2140; EC 5.3.1.9): D1816_RS23730 (WP_118505964.1, 158 aa)
  alpha-D-glucose 6-phosphate = beta-D-fructose 6-phosphate
- PfkA, 6-phosphofructokinase, ATP- or PPi-dependent (COG0205; EC 2.7.1.11;EC 2.7.1.90): D1816_RS00140 (WP_066311351.1, 328 aa), D1816_RS06700 (WP_118501739.1, 328 aa)
  beta-D-fructose 6-phosphate + ATP = beta-D-fructose 1,6-bisphosphate + ADP + H(+); beta-D-fructose 6-phosphate + diphosphate = beta-D-fructose 1,6-bisphosphate + phosphate + H(+)
- RbsK, 6-phosphofructokinase, ribokinase family (COG0524; EC 2.7.1.11): D1816_RS00435 (WP_118500772.1, 334 aa), D1816_RS00560 (WP_118500791.1, 293 aa), D1816_RS09320 (WP_066319409.1, 340 aa), D1816_RS16930 (WP_118504369.1, 309 aa), D1816_RS23600 (WP_118505943.1, 334 aa)
  beta-D-fructose 6-phosphate + ATP = beta-D-fructose 1,6-bisphosphate + ADP + H(+)
- Fba, Fructose bisphosphate aldolase, class II (COG0191; EC 4.1.2.13): D1816_RS10990 (WP_066313616.1, 355 aa)
  beta-D-fructose 1,6-bisphosphate = D-glyceraldehyde 3-phosphate + dihydroxyacetone phosphate
- TpiA, Triosephosphate isomerase (COG0149; EC 5.3.1.1): D1816_RS22460 (WP_118505787.1, 250 aa)
  D-glyceraldehyde 3-phosphate = dihydroxyacetone phosphate
- GapA, Glyceraldehyde-3-phosphate dehydrogenase (COG0057; EC 1.2.1.12): D1816_RS00145 (WP_066311348.1, 333 aa), D1816_RS05855 (WP_118501535.1, 329 aa), D1816_RS23235 (WP_066314142.1, 334 aa), D1816_RS25075 (WP_066311605.1, 482 aa)
  D-glyceraldehyde 3-phosphate + phosphate + NAD(+) = (2R)-3-phospho-glyceroyl phosphate + NADH + H(+)
- Pgk, 3-phosphoglycerate kinase (COG0126; EC 2.7.2.3): D1816_RS16340 (WP_118504222.1, 395 aa)
  (2R)-3-phosphoglycerate + ATP = (2R)-3-phospho-glyceroyl phosphate + ADP
- GpmI, Phosphoglycerate mutase, BPG-independent (COG0696; EC 5.4.2.12): D1816_RS10795 (WP_118502799.1, 505 aa)
  (2R)-2-phosphoglycerate = (2R)-3-phosphoglycerate
- Eno, Enolase (COG0148; EC 4.2.1.11): D1816_RS22310 (WP_066314440.1, 429 aa)
  (2R)-2-phosphoglycerate = phosphoenolpyruvate + H2O
- PykF, Pyruvate kinase (COG0469; EC 2.7.1.40): D1816_RS16865 (WP_118504349.1, 475 aa)
  pyruvate + ATP = phosphoenolpyruvate + ADP + H(+)
Not found in this genome: Glk (COG0837), Hxk (COG5026), Pfk2 (COG4809), Fba1 (COG3588), FbaB (COG1830), GpmA (COG0588), ApgM (COG3635)

Pathway or system: Glycolysis.
